# LOC104239124 targets (part 1 of 2)

Organism: Nicotiana sylvestris
Source: PlantRegMap

Genes with the motif in their promoter (3089):
LOC104215778 LOC104211450 LOC104225515 LOC104222121 LOC104241522 LOC104217136 LOC104229908 LOC104239626 LOC104248162 LOC104235956 LOC104224647 LOC104237096 LOC104211133 LOC104229036 LOC104221970 LOC104237766 LOC104240890 LOC104232897 LOC104243052 LOC104227656 LOC104217046 TRNAL-UAA LOC104215553 LOC104217334 LOC104228525
LOC104233850 LOC104231146 LOC104247661 LOC104240698 LOC104227467 LOC104222093 LOC104247783 LOC104223458 LOC104246961 LOC104225929 LOC104216001 LOC104211172 LOC104214431 LOC104227226 LOC104238808 LOC104214049 LOC104215265 LOC104236258 LOC104212396 LOC104242726 LOC104229749 LOC104228572 LOC104211751 LOC104209995 LOC104238472
LOC104241304 LOC104214625 LOC104243141 LOC104247389 LOC104219216 LOC104213594 LOC104236317 LOC104243214 LOC104242147 LOC104236177 LOC104229425 LOC104213586 LOC104240977 LOC104245460 LOC104216775 LOC104222191 LOC104224904 LOC104245569 LOC104215918 LOC104216458 LOC104245877 LOC104243885 LOC104219876 LOC104222205 LOC104228083
LOC104210636 LOC104242970 LOC104243198 LOC104231739 LOC104245951 LOC104241949 LOC104248919 LOC104241813 LOC104210622 LOC104236452 LOC104247202 LOC104226629 LOC104234170 LOC104240474 LOC104227253 LOC104230275 LOC104222710 LOC104209963 LOC104212047 LOC104223253 LOC104212986 LOC104232950 LOC104232141 LOC104213178 LOC104238784
LOC104245956 LOC104227585 LOC104215763 LOC104240781 LOC104242149 LOC104235090 TRNAP-AGG LOC104233555 LOC104225259 LOC104232590 LOC104231890 LOC104217582 LOC104248629 LOC104221523 LOC104217593 LOC104248292 LOC104242944 LOC104233074 LOC104242326 LOC104214424 LOC104212021 LOC104246719 LOC104211989 LOC104240032 LOC104217475
LOC104237054 LOC104219901 LOC104239142 LOC104238227 LOC104218543 LOC104212080 LOC104241285 LOC104226711 LOC104223095 LOC104221055 LOC104222262 LOC104220012 LOC104218011 LOC104210842 LOC104214027 LOC104236182 LOC104229774 LOC104234813 LOC104248957 LOC104229221 LOC104245635 LOC104226029 LOC104243063 LOC104224605 LOC104237145
LOC104221133 LOC104239597 LOC104227281 LOC104214491 LOC104228690 LOC104246150 LOC104217729 LOC104225112 LOC104241256 LOC104229256 LOC104242195 LOC104241364 LOC104233242 LOC104211523 LOC104213871 LOC104226047 LOC104242943 LOC104231505 LOC104217144 LOC104215220 LOC104235578 LOC104220508 LOC104214654 LOC104240011 LOC104212135
LOC104213469 LOC104227118 LOC104224949 LOC104235223 LOC104213095 LOC104211347 LOC104241995 LOC104232118 LOC104221018 LOC104217001 LOC104210338 LOC104219830 LOC104249600 LOC104226615 LOC104235225 LOC104221909 LOC104246949 LOC104240470 LOC104227024 LOC104234374 LOC104224880 LOC104242247 LOC104249922 LOC104217077 LOC104210152
LOC104224385 LOC104243576 LOC104228250 LOC104227116 LOC104218127 LOC104224601 LOC104246830 LOC104214544 LOC104213424 LOC104221953 LOC104226942 LOC104215779 LOC104216211 LOC104237745 LOC104210390 LOC104215792 LOC104213201 LOC104241668 LOC104210353 LOC104240146 LOC104245492 LOC104234861 LOC104234898 LOC104212724 LOC104217270
LOC104243537 LOC104215898 LOC104226138 LOC104242916 LOC104225516 LOC104228519 LOC104233006 LOC104235788 LOC104224653 LOC104217889 LOC104219022 LOC104229208 LOC104247153 LOC104249779 LOC104219715 LOC104217322 LOC104224059 LOC104218454 LOC104247175 LOC104224697 LOC104230123 LOC104229558 LOC104213839 LOC104247528 LOC104232052
LOC104220928 LOC104229113 LOC104221605 LOC104216327 LOC104240589 LOC104243745 LOC104213970 LOC104231230 LOC104240134 LOC104233944 LOC104211150 LOC104213080 LOC104223851 LOC104234642 LOC104229395 LOC104215754 LOC104233158 LOC104215511 LOC104226561 LOC104225204 LOC104211050 LOC104223518 LOC104210499 LOC104215609 LOC104240664
LOC104238121 LOC104229882 LOC104242321 LOC104209975 LOC104211176 LOC104227295 LOC104217206 LOC104246267 LOC104233735 LOC104222058 LOC104214980 LOC104230503 LOC104242446 LOC104240162 LOC104236528 LOC104233383 LOC104242789 LOC104243005 LOC104225689 LOC104247889 LOC104216354 LOC104218823 LOC104224164 LOC104244042 LOC104241514
LOC104222941 LOC104211288 LOC104229090 LOC104236191 LOC104218751 LOC104221481 LOC104226420 LOC104225008 LOC104229427 LOC104239524 LOC104221843 LOC104245541 LOC104246991 LOC104249153 LOC104246086 LOC104231729 LOC104238492 LOC104225684 LOC104235078 LOC104223640 LOC104218772 LOC104242273 LOC104219895 LOC104215913 LOC104245215
LOC104217879 LOC104236654 LOC104215887 LOC104220550 LOC104219673 LOC104245370 LOC104224354 LOC104247581 LOC104216778 LOC104237367 LOC104210268 LOC104230707 LOC104243147 LOC104214355 LOC104225309 LOC104241649 LOC104246255 LOC104219506 LOC104224456 LOC104250097 LOC104233991 LOC104234072 LOC104242754 LOC104245652 LOC104212894
LOC104239431 LOC104241494 LOC104248940 LOC104235273 LOC104224934 LOC104224541 LOC104233388 LOC104228981 LOC104220892 LOC104211980 LOC104213361 LOC104249386 LOC104213881 LOC104220839 LOC104217108 LOC104229885 LOC104224718 LOC104217695 LOC104247260 LOC104228645 LOC104210173 LOC104218208 LOC104241512 LOC104221974 LOC104213320
TRNAR-ACG LOC104222021 LOC104250140 LOC104229194 LOC104234922 LOC104223369 LOC104232864 LOC104227691 LOC104218069 LOC104217798 LOC104244216 LOC104212739 LOC104212034 LOC104219576 LOC104218445 LOC104240168 LOC104235268 LOC104240449 LOC104210880 LOC104236303 LOC104210406 LOC104221399 LOC104214742 LOC104244942 LOC104234848
LOC104221006 LOC104216148 LOC104243914 LOC104244797 LOC104243821 LOC104225143 LOC104226610 LOC104228718 LOC104224944 LOC104213220 LOC104241289 LOC104221989 LOC104231253 LOC104229056 LOC104222075 LOC104244365 LOC104222010 LOC104239912 LOC104239255 LOC104231046 LOC104230404 LOC104235549 LOC104236946 LOC104214011 LOC104228816
LOC104230285 LOC104249290 LOC104219235 LOC104215681 LOC104225253 LOC104244813 LOC104241255 LOC104228559 LOC104243895 LOC104212664 LOC104246264 LOC104214063 LOC104225471 LOC104241249 LOC104233504 LOC104225569 LOC104222008 LOC104239715 LOC104228379 LOC104248366 LOC104222989 LOC104230342 LOC104227885 LOC104222853 LOC104245692
LOC104237947 LOC104225282 LOC104250090 LOC104216171 LOC104223061 TRNAQ-UUG LOC104249549 LOC104209952 LOC104243112 LOC104210836 LOC104231572 LOC104244716 LOC104233390 LOC104211888 LOC104226056 LOC104228458 LOC104211490 LOC104221304 LOC104219161 LOC104213603 LOC104212726 LOC104216914 LOC104243045 LOC104217258 LOC104222423
LOC104228617 LOC104224196 LOC104220184 LOC104246806 LOC104228174 LOC104245978 LOC104213435 LOC104210934 LOC104220405 LOC104248549 LOC104225889 LOC104235691 LOC104226895 LOC104243893 LOC104232782 LOC104225193 LOC104230568 LOC104233160 LOC104219783 LOC104211514 LOC104216400 LOC104220209 LOC104239446 LOC104243937 LOC104238743
LOC104243960 LOC104210767 LOC104211862 LOC104213397 LOC104223727 LOC104215522 LOC104236433 LOC104210791 LOC104220795 LOC104239435 LOC104247888 LOC104229007 LOC104243400 LOC104214593 LOC104214632 LOC104226529 LOC104226330 LOC104217905 LOC104242945 LOC104210809 LOC104249504 LOC104217208 LOC104250194 LOC104216312 LOC104218489
LOC104236716 LOC104242017 LOC104223954 LOC104232342 LOC104222868 LOC104224060 LOC104219747 LOC104242301 LOC104249444 LOC104249959 LOC104218494 LOC104242580 LOC104212828 LOC104213403 LOC104236904 LOC104217618 LOC104218482 LOC104217030 LOC104216377 LOC104221439 LOC104231377 LOC104230036 LOC104234717 LOC104239849 LOC104214391
LOC104245668 LOC104214268 LOC104233337 LOC104212509 LOC104246034 LOC104246594 LOC104243551 LOC104211680 LOC104240647 LOC104226556 LOC104220330 LOC104233008 LOC104246665 LOC104215063 LOC104245797 LOC104227522 LOC104246177 LOC104235782 LOC104210032 LOC104250066 LOC104244175 LOC104243347 LOC104211877 LOC104241213 LOC104231760
LOC104223090 LOC104218628 LOC104241841 LOC104245344 LOC104244648 LOC104229232 LOC104249364 LOC104221985 LOC104217416 LOC104221879 LOC104228544 LOC104248070 LOC104243998 LOC104238123 LOC104218450 LOC104228922 LOC104232894 TRNAS-GCU LOC104221276 LOC104249363 LOC104210716 LOC104216585 LOC104228267 LOC104247130 LOC104245984
LOC104234324 LOC104219070 LOC104233406 LOC104220233 LOC104216115 LOC104249353 LOC104212466 LOC104236379 LOC104222942 LOC104246811 LOC104212704 LOC104236894 LOC104230810 LOC104247744 LOC104223466 LOC104247738 LOC104243307 LOC104210607 LOC104240114 LOC104231039 LOC104213653 LOC104231073 LOC104210896 LOC104213323 TRNAC-GCA
LOC104226301 LOC104240380 LOC104249445 LOC104238252 LOC104247791 LOC104223877 LOC104215244 LOC104234942 LOC104240359 LOC104217291 LOC104236454 LOC104234621 LOC104242882 LOC104210250 LOC104227848 LOC104223376 LOC104246856 LOC104236532 LOC104227366 LOC104234395 LOC104223891 LOC104247670 LOC104224764 LOC104218724 LOC104242393
LOC104213174 LOC104215234 LOC104212472 LOC104238884 LOC104211045 LOC104222823 LOC104237655 LOC104228933 LOC104237004 LOC104222822 LOC104237733 LOC104235256 LOC104235477 LOC104234853 LOC104215288 LOC104210508 LOC104243300 LOC104214920 LOC104221875 LOC104249175 LOC104225060 LOC104212133 LOC104233545 LOC104232068 LOC104228631
LOC104215889 LOC104229987 LOC104249741 LOC104231835 LOC104225423 LOC104246977 LOC104236267 LOC104237662 LOC104220482 LOC104247372 LOC104229923 LOC104247463 LOC104225362 LOC104215043 LOC104241947 LOC104226396 LOC104224133 LOC104248099 LOC104210218 LOC104231283 LOC104230771 LOC104220982 LOC104219234 LOC104236640 LOC104231214
LOC104231511 LOC104242209 LOC104245488 LOC104211068 LOC104233234 LOC104245930 LOC104222638 LOC104212920 LOC104236076 LOC104223506 LOC104224247 LOC104244415 LOC104238795 LOC104234426 LOC104230314 LOC104216527 LOC104247057 LOC104242548 LOC104220527 LOC104214044 LOC104241290 LOC104249182 LOC104236614 LOC104241423 LOC104236673
LOC104237778 LOC104219883 LOC104212897 LOC104216708 LOC104222313 LOC104246989 LOC104219355 LOC104227204 LOC104234436 LOC104229888 LOC104211587 LOC104237468 LOC104249995 LOC104212892 LOC104230118 LOC104221077 LOC104218319 LOC104212209 LOC104235185 LOC104226051 LOC104240039 LOC104225573 LOC104222004 LOC104220031 LOC104221623
LOC104230001 LOC104247321 LOC104225901 LOC104224859 LOC104237423 LOC104230896 LOC104215996 LOC104228055 LOC104234759 LOC104214966 LOC104231189 LOC104219498 LOC104228404 LOC104239741 LOC104215046 LOC104227089 LOC104229006 LOC104239199 LOC104227657 LOC104245586 LOC104249624 LOC104249616 LOC104234508 LOC104231118 LOC104226246
LOC104250077 LOC104210738 LOC104236283 LOC104215603 LOC104246381 LOC104235607 LOC104214905 LOC104229545 LOC104227166 LOC104227853 LOC104248586 LOC104235933 LOC104247362 LOC104222267 LOC104214896 LOC104215450 LOC104237294 LOC104238134 LOC104231203 LOC104232128 LOC104225382 LOC104213426 LOC104231910 LOC104220144 LOC104234702
LOC104223705 LOC104220561 LOC104226221 LOC104231338 LOC104221489 LOC104242802 LOC104238465 TRNAI-AAU LOC104223823 LOC104215747 LOC104227458 LOC104249168 LOC104236646 LOC104213041 LOC104233131 LOC104232817 LOC104249540 LOC104241330 LOC104222478 LOC104243786 LOC104247727 LOC104240426 LOC104250111 LOC104240471 LOC104247852
LOC104232454 LOC104219350 LOC104234000 LOC104216795 LOC104212861 LOC104231382 LOC104230098 LOC104223634 LOC104216192 LOC104219381 LOC104243891 LOC104233141 LOC104225483 LOC104240720 LOC104216068 LOC104233625 LOC104237863 LOC104228920 LOC104238021 LOC104221168 LOC104225871 LOC104249228 LOC104226838 LOC104237585 LOC104222142
LOC104248061 LOC104240539 LOC104220377 LOC104234959 LOC104220990 LOC104235736 LOC104213342 LOC104227411 LOC104232619 LOC104244450 LOC104217841 LOC104249050 LOC104239690 LOC104222751 LOC104238329 LOC104235068 LOC104243542 LOC104222772 TRNAY-GUA LOC104223751 LOC104243249 LOC104217558 LOC104225063 LOC104244421 LOC104248221
LOC104248396 LOC104226189 LOC104221748 LOC104249571 LOC104243067 LOC104234901 LOC104219784 LOC104230296 LOC104235715 LOC104215062 LOC104228517 LOC104217089 LOC104222112 LOC104231750 LOC104216570 LOC104235674 LOC104233814 LOC104249466 LOC104239647 LOC104219256 LOC104212224 LOC104249495 LOC104233736 LOC104218917 LOC104246191
LOC104239731 LOC104243373 LOC104218889 LOC104215677 LOC104214971 LOC104227223 LOC104217308 LOC104214834 LOC104244895 LOC104214893 LOC104231025 LOC104246160 LOC104241048 LOC104221307 LOC104228537 LOC104217022 LOC104226733 LOC104235293 LOC104238969 LOC104237912 LOC104226099 LOC104220146 TRNAK-UUU LOC104226940 NisyCp106
LOC104249407 LOC104240848 LOC104222944 LOC104231339 LOC104236670 LOC104238953 LOC104244231 LOC104243275 LOC104231897 LOC104227785 LOC104239552 LOC104242986 LOC104225541 LOC104220843 LOC104230009 LOC104238155 LOC104249688 LOC104217474 LOC104236530 LOC104224857 LOC104243178 LOC104231974 LOC104212088 LOC104245264 LOC104233591
LOC104229176 LOC104238232 LOC104235652 LOC104220611 LOC104214425 LOC104211215 LOC104223586 LOC104240526 LOC104244164 LOC104241218 LOC104245744 LOC104219242 LOC104238640 LOC104238742 LOC104210827 LOC104239679 LOC104249401 LOC104229670 LOC104226067 LOC104223149 LOC104221130 LOC104227998 LOC104249883 LOC104235156 LOC104246731
LOC104213527 LOC104217122 LOC104225855 LOC104247223 LOC104220626 LOC104248048 LOC104220670 LOC104213717 LOC104222007 LOC104222851 LOC104215393 LOC104213450 LOC104247353 LOC104213326 TRNAD-GUC LOC104234314 LOC104221872 LOC104219672 LOC104234526 LOC104245861 LOC104216108 LOC104248641 LOC104225444 LOC104213885 LOC104232418
LOC104214199 LOC104231108 LOC104245874 LOC104248276 LOC104240074 LOC104239555 LOC104223200 LOC104234672 LOC104229419 LOC104220711 LOC104244390 LOC104241582 LOC104221610 LOC104215826 LOC104215021 LOC104214934 LOC104212824 LOC104224585 LOC104217908 LOC104232570 LOC104245644 LOC104216326 LOC104237343 LOC104225067 LOC104231302
LOC104217331 LOC104211575 LOC104231674 LOC104225479 LOC104249340 LOC104223220 LOC104210433 LOC104229092 LOC104231576 LOC104232927 LOC104216301 LOC104228612 LOC104228860 LOC104211798 LOC104225783 LOC104235795 LOC104235672 LOC104226012 LOC104250136 LOC104249560 LOC104223162 LOC104214164 LOC104214993 LOC104224019 LOC104223316
LOC104224836 LOC104239169 LOC104249929 LOC104210339 LOC104222564 LOC104237039 LOC104222369 LOC104235451 LOC104220737 LOC104241032 LOC104226572 LOC104248795 LOC104225836 LOC104210748 LOC104246172 LOC104235355 LOC104237033 LOC104233316 LOC104225899 LOC104222495 LOC104241971 LOC104211371 LOC104236534 LOC104238531 LOC104219299
LOC104223778 LOC104211790 LOC104224326 LOC104241276 LOC104230333 TRNAL-UAG LOC104244756 LOC104245615 LOC104211716 LOC104218249 LOC104222023 LOC104218047 LOC104242751 LOC104212523 LOC104224827 LOC104218331 LOC104227602 LOC104219064 LOC104236995 LOC104212201 LOC104223404 LOC104215113 LOC104220122 LOC104235595 LOC104248419
LOC104229498 LOC104212064 LOC104234473 LOC104234902 LOC104241510 LOC104246644 LOC104219458 LOC104233205 LOC104250011 LOC104224365 LOC104227285 LOC104246996 LOC104233055 LOC104239702 LOC104223985 LOC104215676 LOC104245914 LOC104218962 LOC104242846 LOC104247464 LOC104214169 LOC104216868 LOC104237223 LOC104239258 LOC104241860
LOC104221203 LOC104211960 LOC104212372 LOC104231941 LOC104243343 LOC104238010 LOC104223006 LOC104236214 LOC104221039 LOC104215650 LOC104240006 LOC104211792 LOC104224914 LOC104244394 LOC104240501 LOC104222493 LOC104217743 LOC104231685 LOC104239516 LOC104219380 LOC104231689 LOC104234606 LOC104211727 LOC104225637 LOC104247302
LOC104230018 LOC104216860 LOC104245701 LOC104239799 LOC104221261 LOC104221442 LOC104247294 LOC104235709 LOC104244441 LOC104225944 LOC104212115 LOC104246485 LOC104224975 LOC104239081 LOC104229303 LOC104219777 LOC104210982 LOC104211532 LOC104213524 LOC104235564 LOC104249715 LOC104236962 LOC104220208 LOC104240040 LOC104211535
LOC104228007 LOC104236321 LOC104234114 LOC104213968 LOC104219855 LOC104235066 LOC104216339 LOC104237434 LOC104219373 LOC104244148 LOC104238065 LOC104235670 LOC104221384 LOC104248169 LOC104223371 TRNAR-CCU LOC104246832 LOC104226049 LOC104218937 LOC104247550 LOC104214522 LOC104223066 LOC104227857 LOC104236412 LOC104230363
LOC104220334 LOC104234239 LOC104242743 LOC104229107 LOC104248522 TRNAS-UGA LOC104224548 LOC104240601 LOC104214707 LOC104234676 LOC104237042 LOC104232476 LOC104226676 LOC104228260 LOC104236144 LOC104216998 LOC104218695 LOC104232521 LOC104222174 LOC104245664 LOC104224805 LOC104215730 LOC104231650 LOC104243736 LOC104216447
LOC104215075 LOC104238999 LOC104240109 LOC104221308 LOC104242805 LOC104233009 LOC104249521 LOC104221838 LOC104226594 LOC104243242 LOC104247774 LOC104245374 LOC104236402 LOC104238848 LOC104212362 LOC104243792 LOC104217578 LOC104237832 LOC104215080 LOC104221336 LOC104234210 LOC104212963 TRNAE-UUC LOC104216381 LOC104248830
LOC104211890 LOC104211140 LOC104216125 LOC104227093 LOC104218881 LOC104210537 LOC104222096 LOC104235705 LOC104245684 LOC104234082 LOC104248988 LOC104233353 LOC104227859 LOC104213682 LOC104234105 LOC104245955 LOC104224324 LOC104218686 LOC104248293 LOC104220969 LOC104222457 LOC104226183 LOC104241141 LOC104213537 LOC104213725
LOC104221641 LOC104210281 LOC104217069 LOC104218601 LOC104229530 LOC104229931 LOC104246993 LOC104231639 LOC104214410 LOC104248998 LOC104234897 LOC104240950 LOC104226387 LOC104220515 LOC104226803 LOC104217662 LOC104242940 LOC104236184 LOC104225263 LOC104240805 LOC104239813 LOC104228489 LOC104217994 LOC104233179 LOC104247029
LOC104223037 LOC104232308 LOC104247308 LOC104239807 LOC104248139 LOC104232475 LOC104234299 LOC104237292 LOC104227358 LOC104215760 LOC104213297 LOC104218278 LOC104242381 LOC104224489 LOC104236678 LOC104235371 LOC104240131 LOC104219882 LOC104227789 LOC104248674 LOC104245418 LOC104225068 LOC104236773 LOC104214064 LOC104239847
LOC104234651 LOC104232829 LOC104211322 LOC104224290 LOC104244567 LOC104210191 LOC104249834 LOC104237232 LOC104230088 LOC104239015 LOC104239682 LOC104225571 LOC104240597 LOC104213043 LOC104240660 LOC104248582 LOC104233784 LOC104227349 LOC104215795 LOC104244790 LOC104234070 LOC104219268 LOC104218104 LOC104227807 LOC104221577
LOC104224512 LOC104236984 LOC104227308 LOC104229703 LOC104236938 LOC104215128 LOC104238312 LOC104219276 LOC104210387 LOC104243550 LOC104237230 LOC104246301 LOC104247843 LOC104239837 LOC104245373 LOC104230294 LOC104242478 LOC104225621 LOC104219658 LOC104210959 LOC104225904 LOC104213789 LOC104223499 LOC104249454 LOC104246819
LOC104235005 LOC104217768 LOC104228710 LOC104224838 LOC104234495 LOC104220744 LOC104234491 LOC104232896 LOC104235212 LOC104219457 LOC104216650 LOC104215458 LOC104217667 LOC104216002 LOC104226143 LOC104213060 LOC104221851 LOC104245688 LOC104225084 LOC104223423 LOC104215651 LOC104223720 LOC104244536 LOC104243890 LOC104223449
LOC104239831 LOC104239604 LOC104217489 LOC104230905 LOC104245383 LOC104233444 LOC104243746 LOC104229109 LOC104249061 LOC104218026 LOC104224256 LOC104237577 LOC104224251 LOC104226180 LOC104239588 LOC104230975 LOC104233180 LOC104227266 LOC104248502 LOC104229552 LOC104236993 LOC104228036 LOC104242420 LOC104219740 LOC104218885
LOC104221721 LOC104247569 LOC104212407 LOC104225872 LOC104248525 LOC104211495 LOC104223148 LOC104248019 LOC104227463 LOC104238317 LOC104231273 LOC104233916 LOC104244158 TRNAL-CAA LOC104231428 LOC104224714 LOC104232074 LOC104232330 LOC104218869 LOC104211157 LOC104246891 LOC104246813 LOC104235934 LOC104237212 LOC104235114
LOC104213116 LOC104212103 LOC104213772 LOC104235978 LOC104234766 LOC104212518 LOC104248506 LOC104210788 LOC104210048 LOC104244105 LOC104229974 LOC104221725 LOC104239532 LOC104215078 LOC104239986 LOC104231840 LOC104225580 LOC104226909 LOC104245970 LOC104232758 LOC104220285 LOC104233661 LOC104215121 LOC104243929 LOC104233668
LOC104248801 LOC104234731 LOC104230803 LOC104238327 LOC104247013 LOC104227538 LOC104219433 LOC104242490 LOC104227270 LOC104227765 LOC104226865 LOC104248758 LOC104228177 LOC104247846 LOC104214341 LOC104232369 LOC104250060 LOC104241390 LOC104219143 LOC104212534 LOC104211255 LOC104240717 LOC104216457 LOC104210801 LOC104222577
LOC104220938 LOC104218364 LOC104219733 LOC104239418 LOC104225894 LOC104212483 LOC104248871 LOC104228438 LOC104246677 LOC104210820 LOC104220848 LOC104229125 LOC104218350 LOC104222691 LOC104235793 LOC104230476 LOC104233366 LOC104244308 LOC104225734 LOC104243106 LOC104230424 LOC104236736 LOC104246976 LOC104216816 LOC104220943
LOC104231280 LOC104244169 LOC104217364 LOC104242968 LOC104214366 LOC104243545 LOC104226388 LOC104220655 LOC104240742 LOC104241078 LOC104216516 LOC104216330 LOC104231085 LOC104213535 LOC104223932 LOC104246283 LOC104227179 LOC104223417 LOC104220100 LOC104242397 LOC104236770 LOC104249433 LOC104215630 LOC104237166 LOC104229022
